L-proline biosynthesis in Arthrospira sp. SRM16

Class: Amino-acid biosynthesis. Proteins placed by automatic annotation (unreviewed entries).

Sub-pathway: L-glutamate 5-semialdehyde from L-glutamate
Step 2 of 2: glutamate-5-semialdehyde dehydrogenase (EC 1.2.1.41). Genes: A-proA (A0A4D8UWE0)
  L-glutamate 5-semialdehyde + phosphate + NADP(+) = L-glutamyl 5-phosphate + NADPH + H(+) [RHEA:19541]
